Organism: Davidia involucrata
Source: MapMan bin assignment (PLAZA 5.0)

Genes assigned to this bin (3):
- Dinv17661
- Dinv11942
- Dinv13489

MapMan bin: Cellular respiration > glycolysis > cytosolic glycolysis > pyruvate kinase
Identifier: 2.1.1.8
Parent bin: Cellular respiration > glycolysis > cytosolic glycolysis
